Organism: Saccharum spontaneum
Source: MapMan bin assignment (PLAZA 5.0)

Genes assigned to this bin (4):
Sspon.06G0016820-1A, Sspon.06G0016820-2B, Sspon.06G0016820-3C, Sspon.06G0016820-4D

MapMan bin: Cytoskeleton organisation > microtubular network > microtubule Tubulin heterodimer formation > CCT-interacting tubulin folding cofactor (PLP3)
Identifier: 20.1.2.3
Parent bin: Cytoskeleton organisation > microtubular network > microtubule Tubulin heterodimer formation
